Organism: Tripterygium wilfordii
Source: MapMan bin assignment (PLAZA 5.0)

Component eIF4E (2):
TWI53G0378, TWI09G0907

Component eIF4G (3):
TWI14G0765, TWI23G1321, TWI59G1236

MapMan bin: Protein biosynthesis > translation initiation > mRNA loading > eIF4F mRNA unwinding complex
Identifier: 17.4.2.3
Parent bin: Protein biosynthesis > translation initiation > mRNA loading
Child terms with annotated genes: Protein biosynthesis > translation initiation > mRNA loading > eIF4F mRNA unwinding complex > component eIF4E (2); Protein biosynthesis > translation initiation > mRNA loading > eIF4F mRNA unwinding complex > component eIF4G (3)
